# Sulfur relay system - Mycolicibacterium psychrotolerans
KEGG pathway mpsc04122
Organism: Mycolicibacterium psychrotolerans (Prokaryotes > Bacteria > Actinomycetota > Mycolicibacterium)
Genes are placed on KEGG's reference pathway by orthology. The organism may not use every step.
Class: Genetic Information Processing > Folding, sorting and degradation

Interactions and regulation (reference wiring, genes placed by orthology):
Key: -> activation, -| inhibition, => induced expression, =| repressed expression, --- binding, -+- dissociation, ..> indirect effect, -/- lost interaction, ... state change.
MPSYJ_45570 [iscS] -> sseA/MPSYJ_54930 [TST]/MPSYJ_17590 [TST]
moaD2/MPSYJ_25290 [moaD] --- MPSYJ_48930 [moeZR]
moaD2/MPSYJ_25290 [moaD] -> moaE
MPSYJ_45570 [iscS] -> MPSYJ_48930 [moeZR]

Genes:
MPSYJ_45570: cysteine desulfurase [K04487; EC 2.8.1.7]
MPSYJ_54930: sulfurtransferase [K01011; EC 2.8.1.1, 2.8.1.2]
MPSYJ_17590: putative thiosulfate sulfurtransferase [K01011; EC 2.8.1.1, 2.8.1.2]
sseA (MPSYJ_50330): sulfurtransferase [K01011; EC 2.8.1.1, 2.8.1.2]
mnmA (MPSYJ_45560): tRNA-specific 2-thiouridylase MnmA [K00566; EC 2.8.1.13]
moaE (MPSYJ_18180): molybdenum cofactor biosynthesis protein MoaE [K03635; EC 2.8.1.12]
moaA (MPSYJ_18210): GTP 3',8-cyclase [K03639; EC 4.1.99.22]
moaD2 (MPSYJ_18200): molybdopterin synthase sulfur carrier subunit [K03636]
MPSYJ_25290: putative thiamineS [K03636]
MPSYJ_48930: adenylyltransferase/sulfurtransferase MoeZ [K21147; EC 2.7.7.80, 2.7.7.-, 2.8.1.11, 2.8.1.-]
moaC2 (MPSYJ_18160): cyclic pyranopterin monophosphate synthase accessory protein 2 [K03637; EC 4.6.1.17]
thiS (MPSYJ_03800): thiamine biosynthesis protein ThiS [K03154]
cysM (MPSYJ_25300): cysteine synthase B [K21148; EC 2.5.1.113]
MPSYJ_25280: hypothetical protein [K21140; EC 3.13.1.6]
